A KEGG organism pathway
Organism: Tannerella serpentiformis (Prokaryotes > Bacteria > Bacteroidota > Tannerella)
Genes are placed on KEGG's reference pathway by orthology. The organism may not use every step.
Only part of this genome's gene assignments is listed here.

[Reactions]
* (2S,4S)-4-Hydroxy-2,3,4,5-tetrahydrodipicolinate => 2,3,4,5-Tetrahydrodipicolinate. 2,3,4,5-Tetrahydrodipicolinate + NAD+ + H2O <=> (2S,4S)-4-Hydroxy-2,3,4,5-tetrahydrodipicolinate + NADH + H+ (R04198, EC 1.17.1.8). Catalysed by 4-hydroxy-tetrahydrodipicolinate reductase: dapB (BCB71_09900).
* (2S,4S)-4-Hydroxy-2,3,4,5-tetrahydrodipicolinate => 2,3,4,5-Tetrahydrodipicolinate. 2,3,4,5-Tetrahydrodipicolinate + NADP+ + H2O <=> (2S,4S)-4-Hydroxy-2,3,4,5-tetrahydrodipicolinate + NADPH + H+ (R04199, EC 1.17.1.8). Catalysed by 4-hydroxy-tetrahydrodipicolinate reductase: dapB.

This pathway is Monobactam biosynthesis - Tannerella serpentiformis.
KEGG pathway toh00261
Class: Metabolism > Biosynthesis of other secondary metabolites
